Butanoate metabolism in Bordetella trematum H044680328
Subsystem of EMBL GEMs Bordetella trematum H044680328, a genome-scale metabolic model of Bordetella trematum H044680328. It holds 3 reactions and 1 gene.
The model file names no subsystems; reactions are grouped by the subsystem or pathway that their identifiers have in BiGG, VMH, KEGG or MetaCyc, so a group may be only a fragment of its pathway.

1. Acetoin dehydrogenase (ACTD), EC 1.1.1.303
   NAD+ + R Acetoin → H+ + NADH + Diacetyl  (cytosol)
   Genes: DY259_RS00105 [WP_025514919_1]

2. Acetoin dehydrogenase (ACTDa)
   NADP+ + R Acetoin → H+ + NADPH + Diacetyl  (cytosol)
   Genes: DY259_RS00105 [WP_025514919_1]

3. HCO3 equilibration reaction (HCO3E), EC 4.2.1.1
   CO2 + H2O ⇌ H+ + Bicarbonate  (cytosol)
   Genes: none (spontaneous)